Organism: Blastomonas natatoria. Proteins placed by automatic annotation (unreviewed entries).

Member: preQ1 synthase (EC 1.7.1.13). Genes: queF (C7451_1165, A0A2V3URT8)
  7-aminomethyl-7-carbaguanine + 2 NADP(+) = 7-cyano-7-carbaguanine + 2 NADPH + 3 H(+) [RHEA:13409]
Member: tRNA-guanosine(34) preQ1 transglycosylase (EC 2.4.2.29). Genes: tgt (C7451_11256, A0A2V3UTA9)
  7-aminomethyl-7-carbaguanine + guanosine(34) in tRNA = 7-aminomethyl-7-carbaguanosine(34) in tRNA + guanine [RHEA:24104]
Member: S-adenosylmethionine:tRNA ribosyltransferase-isomerase (EC 2.4.99.17). Genes: queA (C7451_101422, A0A2V3VCB5)
  7-aminomethyl-7-carbaguanosine(34) in tRNA + S-adenosyl-L-methionine = epoxyqueuosine(34) in tRNA + adenine + L-methionine + 2 H(+) [RHEA:32155]
Member: epoxyqueuosine reductase (EC 1.17.99.6). Genes: queG (C7451_105178, A0A2V3V5K3)
  epoxyqueuosine(34) in tRNA + AH2 = queuosine(34) in tRNA + A + H2O [RHEA:32159]

Pathway: tRNA-queuosine biosynthesis (trna modification) in Blastomonas natatoria.
